Type V secretion system in Rhodoblastus SSC7

Genome GCA_013693735.1 (Alphaproteobacteria); 2 of 4 orthologous groups present.

- TamB, Autotransporter translocation and assembly protein TamB (COG2911): HZY79_00090 (QLP96114.1, 1430 aa)
- EstA, Secreted esterase EstA, contains T5SS autotransporter beta-barrel domain (COG5571): HZY79_06230 (QLP97067.1, 619 aa)
Not found in this genome: FhaC (COG2831), Hia (COG5295)
